Murein Recycling in Kordia algicida OT 1
Subsystem of EMBL GEMs Kordia algicida OT 1, a genome-scale metabolic model of Kordia algicida OT 1. It holds 20 reactions and 16 genes.
The model file names no subsystems; reactions are grouped by the subsystem or pathway that their identifiers have in BiGG, VMH, KEGG or MetaCyc, so a group may be only a fragment of its pathway.

reaction | equation | compartment | EC | gene rule | PMID
D-alanine-D-alanine dipeptidase | D-Alanyl-D-alanine + H2O => 2 D-Alanine | cytosol | 3.4.13.22 | WP_007094622.1 | -
L-alanyl-gamma-glutamate epimerase | L-alanine-D-glutamate <=> L-alanine-L-glutamate | cytosol | 5.1.1.20 | WP_007092742.1 | -
L-alanyl-gamma-L-glutamate peptidase | L-alanine-L-glutamate + H2O => L-Alanine + L-Glutamate | cytosol | 3.4.13.18 | WP_007094583.1 | -
Murein D,D-endopeptidase (murein4px4px4p) (periplasm) | H2O + Three disacharide linked murein units (tetrapeptide crosslinked tetrapeptide (A2pm->D-ala) & tetrapeptide corsslinked tetrapeptide (A2pm->D-ala)) (middle of chain) => Three disacharide linked murein units (tetrapeptide crosslinked tetrapeptide (A2pm->D-ala), one uncrosslinked tetrapaptide) (middle of chain) | periplasm | - | - | -
Murein lytic transglycosylase (murein4px4p4p) (periplasm) | Three disacharide linked murein units (tetrapeptide crosslinked tetrapeptide (A2pm->D-ala), one uncrosslinked tetrapaptide) (middle of chain) => N-Acetyl-D-glucosamine(anhydrous)N-Acetylmuramyl-tetrapeptide + Two disacharide linked murein units, tetrapeptide corsslinked tetrapeptide (A2pm->D-ala) (middle of chain) | periplasm | - | WP_007095909.1 | -
N-Acetyl-D-glucosamine(anhydrous)N-Acetylmuramyl-tetrapeptide amidase (periplasm) | N-Acetyl-D-glucosamine(anhydrous)N-Acetylmuramyl-tetrapeptide + H2O => L-alanine-D-glutamate-meso-2,6-diaminoheptanedioate-D-alanine + N-Acetyl-D-glucosamine(anhydrous)N-Acetylmuramic acid | periplasm | - | WP_007093997.1 | -
Tetrapeptide L,D-carboxypeptidase (periplasm) | L-alanine-D-glutamate-meso-2,6-diaminoheptanedioate-D-alanine + H2O => L-alanine-D-glutamate-meso-2,6-diaminoheptanedioate + D-Alanine | periplasm | - | - | -
Tripeptide (LalaDgluMdap) transport via ABC system (periplasm) | ATP [cytosol] + H2O [cytosol] + L-alanine-D-glutamate-meso-2,6-diaminoheptanedioate [periplasm] => L-alanine-D-glutamate-meso-2,6-diaminoheptanedioate [cytosol] + ADP [cytosol] + H+ [cytosol] + Phosphate [cytosol] | several | - | - | -
UDP-N-acetylmuramate:L-alanyl-gamma-D-glutamyl-meso-diaminopimelate ligase | L-alanine-D-glutamate-meso-2,6-diaminoheptanedioate + ATP + UDP-N-acetylmuramate => ADP + H+ + Phosphate + UDP-N-acetylmuramoyl-L-alanyl-D-gamma-glutamyl-meso-2,6-diaminopimelate | cytosol | - | WP_040560035.1 | -
GlcNAc-anhMurNAc transport in via proton symport (periplasm) | N-Acetyl-D-glucosamine(anhydrous)N-Acetylmuramic acid [periplasm] + H+ [periplasm] => N-Acetyl-D-glucosamine(anhydrous)N-Acetylmuramic acid [cytosol] + H+ [cytosol] | several | - | - | -
N-Acetyl-D-glucosamine(anhydrous)N-Acetylmuramyl beta -1,4-N-acetylglucosaminidase | N-Acetyl-D-glucosamine(anhydrous)N-Acetylmuramic acid + H2O => N-Acetyl-D-glucosamine + 1,6-anhydrous-N-Acetylmuramate | cytosol | - | WP_007095659.1 | -
N-acetylglucosamine kinase | N-Acetyl-D-glucosamine + ATP => N-Acetyl-D-glucosamine 6-phosphate + ADP + H+ | cytosol | 2.7.1.59 | - | -
1,6-anhydrous-N-Acetylmuramate kinase | 1,6-anhydrous-N-Acetylmuramate + ATP + H2O => N-acetylmuramate 6-phosphate + ADP + H+ | cytosol | - | WP_007096719.1 | -
Murein D,D-endopeptidase (murein4px4p) (periplasm) | H2O + Two disacharide linked murein units, tetrapeptide corsslinked tetrapeptide (A2pm->D-ala) (middle of chain) => Two linked disacharide tetrapeptide murein units (uncrosslinked, middle of chain) | periplasm | - | - | -
Murein lytic transglycosylase (murein4p4p) (periplasm) | Two linked disacharide tetrapeptide murein units (uncrosslinked, middle of chain) => 2 N-Acetyl-D-glucosamine(anhydrous)N-Acetylmuramyl-tetrapeptide | periplasm | - | WP_007095909.1 | -
Murein L,D-endopeptidase (murein3px3p) (periplasm) | H2O + Two disacharide linked murein units, tripeptide crosslinked tripeptide (A2pm->A2pm) (middle of chain) => Two linked disacharide tripeptide murein units (uncrosslinked, middle of chain) | periplasm | - | WP_007093668.1 or WP_007093756.1 or WP_007093757.1 or WP_007094465.1 or WP_007095212.1 or WP_007095503.1 or WP_007096205.1 or WP_007096619.1 | -
Murein lytic transglycosylase (murein3p3p) (periplasm) | Two linked disacharide tripeptide murein units (uncrosslinked, middle of chain) => 2 N-Acetyl-D-glucosamine(anhydrous)N-Acetylmuramyl-tripeptide | periplasm | - | WP_007095909.1 | -
N-Acetyl-D-glucosamine(anhydrous)N-Acetylmuramyl-tripeptide amidase (periplasm) | N-Acetyl-D-glucosamine(anhydrous)N-Acetylmuramyl-tripeptide + H2O => L-alanine-D-glutamate-meso-2,6-diaminoheptanedioate + N-Acetyl-D-glucosamine(anhydrous)N-Acetylmuramic acid | periplasm | - | WP_007093997.1 | -
Murein L,D-endopeptidase (murein5px3p) (periplasm) | H2O + Two disacharide linked murein units, pentapeptide corsslinked tripeptide (A2pm->A2pm) (middle of chain) => Two linked disacharide pentapeptide and tripeptide murein units (uncrosslinked, middle of chain) | periplasm | - | WP_007093668.1 or WP_007093756.1 or WP_007093757.1 or WP_007094465.1 or WP_007095212.1 or WP_007095503.1 or WP_007096205.1 or WP_007096619.1 | -
Murein lytic transglycosylase (murein4p3p) (periplasm) | Two linked disacharide tetrapeptide and tripeptide murein units (uncrosslinked, middle of chain) => N-Acetyl-D-glucosamine(anhydrous)N-Acetylmuramyl-tripeptide + N-Acetyl-D-glucosamine(anhydrous)N-Acetylmuramyl-tetrapeptide | periplasm | - | WP_007095909.1 | -

Genes: WP_007093997.1, WP_007095659.1, WP_007094622.1, WP_007092742.1, WP_007096719.1, WP_007094583.1, WP_007093668.1, WP_007093756.1, WP_007093757.1, WP_007094465.1, WP_007095212.1, WP_007095503.1, WP_007096205.1, WP_007096619.1, WP_007095909.1, WP_040560035.1